Organism: Bowdeniella nasicola. Proteins placed by automatic annotation (unreviewed entries).

Sub-pathway: menaquinol from 1,4-dihydroxy-2-naphthoate
Step 1 of 2: 1,4-dihydroxy-2-naphthoate polyprenyltransferase (EC 2.5.1.74). Genes: menA (SAMN02910418_00653, A0A1H3XBW2), menA (BSZ39_06785, A0A1Q5Q2A7)
  an all-trans-polyprenyl diphosphate + 1,4-dihydroxy-2-naphthoate + H(+) = a 2-demethylmenaquinol + CO2 + diphosphate [RHEA:26478]
Step 2 of 2: demethylmenaquinone methyltransferase (EC 2.1.1.163). Genes: menG (SAMN02910418_00660, A0A1H3XAS6), menG (BSZ39_07105, A0A1Q5Q1W5)
  a 2-demethylmenaquinol + S-adenosyl-L-methionine = a menaquinol + S-adenosyl-L-homocysteine + H(+) [RHEA:42640]

Not placed at a step:
Member: 2-succinyl-5-enolpyruvyl-6-hydroxy-3-cyclohexene-1-carboxylic-acid synthase (EC 2.2.1.9). Genes: menD (SAMN02910418_00658, A0A1H3XA36), menD (BSZ39_06810, A0A1Q5Q2Q5)
  isochorismate + 2-oxoglutarate + H(+) = 5-enolpyruvoyl-6-hydroxy-2-succinyl-cyclohex-3-ene-1-carboxylate + CO2 [RHEA:25593]
Member: 1,4-dihydroxy-2-naphthoyl-CoA synthase (EC 4.1.3.36). Genes: menB (SAMN02910418_00655, A0A1H3XA51), menB (BSZ39_06795, A0A1Q5Q2K8)
  2-succinylbenzoyl-CoA + H(+) = 1,4-dihydroxy-2-naphthoyl-CoA + H2O [RHEA:26562]

Pathway: menaquinone biosynthesis (quinol/quinone metabolism) in Bowdeniella nasicola.
